Pathway: Oxidative phosphorylation - Simiduia agarivorans
KEGG pathway saga00190
Organism: Simiduia agarivorans (Prokaryotes > Bacteria > other Gammaproteobacteria > Simiduia)
Genes are placed on KEGG's reference pathway by orthology. The organism may not use every step.
Class: Metabolism > Energy metabolism

[Reactions]
- Succinate + Quinone => Fumarate + Hydroquinone. Quinone + Succinate <=> Hydroquinone + Fumarate (R02164, EC 1.3.5.1). Catalysed by succinate dehydrogenase flavoprotein subunit: sdhA (M5M_00200); succinate dehydrogenase iron-sulfur subunit: sdhB (M5M_00195); succinate dehydrogenase cytochrome b subunit: M5M_00210; succinate dehydrogenase membrane anchor subunit: M5M_00205.

[Other genes on the map]
- M5M_05520: NADH dehydrogenase [K03885; EC 1.6.5.9]
- M5M_17640: ubiquinol-cytochrome c reductase, iron-sulfur subunit [K00411; EC 7.1.1.8]
- M5M_17645: ubiquinol--cytochrome c reductase, cytochrome b [K00412]
- M5M_12275: protoheme IX farnesyltransferase [K02257; EC 2.5.1.141]
- M5M_12300: cytochrome [K02276; EC 7.1.1.9]

[Modules complete in this genome]
- Cytochrome c oxidase, cbb3-type (M00156)
- Succinate dehydrogenase, prokaryotes (M00149)
- Cytochrome c oxidase, prokaryotes (M00155)
- F-type ATPase, prokaryotes and chloroplasts (M00157)
